L-isoleucine biosynthesis in Paenibacillus pini JCM 16418

Class: Amino-acid biosynthesis. Proteins placed by automatic annotation (unreviewed entries).

Sub-pathway: 2-oxobutanoate from L-threonine
Step 1 of 1: threonine ammonia-lyase (EC 4.3.1.19). Genes: ilvA (JCM16418_2847, W7YMB0)
  L-threonine = 2-oxobutanoate + NH4(+) [RHEA:22108]

Sub-pathway: 2-oxobutanoate from pyruvate
Step 1 of 3: (R)-citramalate synthase (EC 2.3.3.21). Genes: JCM16418_456 (W7YVT8)
  pyruvate + acetyl-CoA + H2O = (3R)-citramalate + CoA + H(+) [RHEA:19045]

Sub-pathway: L-isoleucine from 2-oxobutanoate
Step 1 of 4: acetolactate synthase (EC 2.2.1.6). Genes: JCM16418_107 (W7YCJ7), JCM16418_109 (W7YUP5)
  2 pyruvate + H(+) = (2S)-2-acetolactate + CO2 [RHEA:25249]
Step 2 of 4: ketol-acid reductoisomerase (NADP(+)) (EC 1.1.1.86); ketol-acid reductoisomerase [NAD(P)(+)] (EC 1.1.1.383). Genes: ilvC (JCM16418_111, W7Y5V4)
  (2R)-2,3-dihydroxy-3-methylbutanoate + NADP(+) = (2S)-2-acetolactate + NADPH + H(+) [RHEA:22068]
  (2R,3R)-2,3-dihydroxy-3-methylpentanoate + NADP(+) = (S)-2-ethyl-2-hydroxy-3-oxobutanoate + NADPH + H(+) [RHEA:13493]
Step 3 of 4: dihydroxy-acid dehydratase (EC 4.2.1.9). Genes: ilvD (JCM16418_838, W7Y7E3)
  (2R,3R)-2,3-dihydroxy-3-methylpentanoate = (S)-3-methyl-2-oxopentanoate + H2O [RHEA:27694]
  (2R)-2,3-dihydroxy-3-methylbutanoate = 3-methyl-2-oxobutanoate + H2O [RHEA:24809]
Step 4 of 4: branched-chain-amino-acid transaminase (EC 2.6.1.42). Genes: ilvE (JCM16418_4234, W7YRM1)
  L-isoleucine + 2-oxoglutarate = (S)-3-methyl-2-oxopentanoate + L-glutamate [RHEA:24801]
  L-valine + 2-oxoglutarate = 3-methyl-2-oxobutanoate + L-glutamate [RHEA:24813]
  L-leucine + 2-oxoglutarate = 4-methyl-2-oxopentanoate + L-glutamate [RHEA:18321]
